beta-Alanine metabolism - Spironucleus salmonicida
KEGG pathway ssao00410
Organism: Spironucleus salmonicida (Eukaryotes > Protists > Metamonada > Diplomonads)
Derived from the reference map by orthology, which does not show that the pathway is active here.
Only part of this genome's gene assignments is listed here.
Class: Metabolism > Metabolism of other amino acids

[Reactions]
3-Aminopropanal => beta-Alanine. 3-Aminopropanal + NAD+ + H2O <=> beta-Alanine + NADH + H+ (R00904, EC 1.2.1.5). Catalysed by aldehyde dehydrogenase (NAD(P)+): SS50377_27310 (94301333).
